Organism: Solanum lycopersicum
Source: MapMan bin assignment (PLAZA 5.0)

Genes assigned to this bin (23):
LOC101246239 LOC101250097 LOC101253676 LOC101255246 LOC101258410 LOC101261565 LOC101267309 LOC101268060 LOC101268347 LOC104647583 matriochka Solyc01g103810.1 Solyc01g103820.1 Solyc01g103830.1 Solyc01g103840.1 Solyc01g150154.1 Solyc01g150155.1 Solyc02g067330.1 Solyc03g061620.1 Solyc04g074990.3 Solyc04g080490.4 Solyc05g018740.1 Solyc05g020000.1

MapMan bin: RNA biosynthesis > transcriptional regulation > Homeobox  transcription factor superfamily > transcription factor (zf-HD)
Identifier: 15.5.3.12
Parent bin: RNA biosynthesis > transcriptional regulation > Homeobox  transcription factor superfamily
